L-proline degradation into L-glutamate in Pseudonocardia hierapolitana

Class: Amino-acid degradation. Proteins placed by automatic annotation (unreviewed entries).

Sub-pathway: L-glutamate from L-proline
Step 1 of 2: proline dehydrogenase (EC 1.5.5.2). Genes: FHX44_115244 (A0A561SWV4), FHX44_116225 (A0A561SZJ7)
  L-proline + a quinone = (S)-1-pyrroline-5-carboxylate + a quinol + H(+) [RHEA:23784]
Step 2 of 2: L-glutamate gamma-semialdehyde dehydrogenase (EC 1.2.1.88). Genes: FHX44_115240 (A0A561SWS1), FHX44_116224 (A0A561SZL0)
  L-glutamate 5-semialdehyde + NAD(+) + H2O = L-glutamate + NADH + 2 H(+) [RHEA:30235]
